AMP biosynthesis via de novo pathway in Streptomyces tsukubensis

Class: Purine metabolism. Proteins placed by automatic annotation (unreviewed entries).

Sub-pathway: AMP from IMP
Step 1 of 2: adenylosuccinate synthase (EC 6.3.4.4). Genes: purA (B1H18_23965, A0A1V4A4R0)
  IMP + L-aspartate + GTP = N(6)-(1,2-dicarboxyethyl)-AMP + GDP + phosphate + 2 H(+) [RHEA:15753]
Step 2 of 2: adenylosuccinate lyase (EC 4.3.2.2). Genes: B1H18_19015 (A0A1V4A6M8)
  N(6)-(1,2-dicarboxyethyl)-AMP = fumarate + AMP [RHEA:16853]
  (2S)-2-[5-amino-1-(5-phospho-beta-D-ribosyl)imidazole-4-carboxamido]succinate = 5-amino-1-(5-phospho-beta-D-ribosyl)imidazole-4-carboxamide + fumarate [RHEA:23920]
